Glycerophospholipid metabolism in Planococcus halocryophilus

Class: Membrane lipid metabolism. Proteins placed by automatic annotation (unreviewed entries).

Member: glycerol-3-phosphate dehydrogenase [NAD(P)(+)] (EC 1.1.1.94); glycerol-3-phosphate dehydrogenase (NAD(+)) (EC 1.1.1.8). Genes: gpsA (BBI08_05900, A0A1C7DPX5)
  sn-glycerol 3-phosphate + NAD(+) = dihydroxyacetone phosphate + NADH + H(+) [RHEA:11092]
  sn-glycerol 3-phosphate + NADP(+) = dihydroxyacetone phosphate + NADPH + H(+) [RHEA:11096]
Member: heptaprenylglyceryl phosphate synthase (EC 2.5.1.n9). Genes: pcrB (BBI08_00135, A0A1C7DLJ4)
  sn-glycerol 1-phosphate + all-trans-heptaprenyl diphosphate = 3-heptaprenyl-sn-glycero-1-phosphate + diphosphate [RHEA:33495]
